A KEGG organism pathway
Organism: Planococcus kocurii (Prokaryotes > Bacteria > Bacilli > Planococcus)
The steps and any description are KEGG's general ones. This genome's genes are matched to them by orthology.

Reaction sequence 1:
1) Carbamoyl phosphate + L-Ornithine => L-Citrulline. Carbamoyl phosphate + L-Ornithine <=> Orthophosphate + L-Citrulline (R01398, EC 2.1.3.3). Catalysed by ornithine carbamoyltransferase: AUO94_16785.
2) L-Citrulline + L-Aspartate => N-(L-Arginino)succinate. ATP + L-Citrulline + L-Aspartate <=> AMP + Diphosphate + N-(L-Arginino)succinate (R01954, EC 6.3.4.5). Catalysed by argininosuccinate synthase: AUO94_09170.
3) N-(L-Arginino)succinate => L-Arginine + Fumarate. N-(L-Arginino)succinate <=> Fumarate + L-Arginine (R01086, EC 4.3.2.1). Catalysed by argininosuccinate lyase: AUO94_09165.

Reaction sequence 2 (genes listed for only part of it):
1) Ammonia => L-Glutamine. ATP + L-Glutamate + Ammonia <=> ADP + Orthophosphate + L-Glutamine (R00253, EC 6.3.1.2). Catalysed by glutamine synthetase: AUO94_06480.
2) L-Glutamine => Carbamoyl phosphate. 2 ATP + L-Glutamine + HCO3- + H2O <=> 2 ADP + Orthophosphate + L-Glutamate + Carbamoyl phosphate (R00575, EC 6.3.5.5). Catalysed by carbamoyl-phosphate synthase large subunit: AUO94_16780, AUO94_05935; carbamoyl-phosphate synthase small subunit: AUO94_16775, AUO94_05930.
3) Carbamoyl phosphate => L-Citrulline. Reaction R01398 (AUO94_16785), as in step 1 of reaction sequence 1.
4) L-Citrulline => N-(L-Arginino)succinate. Reaction R01954 (AUO94_09170), as in step 2 of reaction sequence 1.
5) N-(L-Arginino)succinate => L-Arginine. Reaction R01086 (AUO94_09165), as in step 3 of reaction sequence 1.
6) L-Arginine => CO2 + Ammonia. Reaction R13308. No gene is listed for this step.

Further reactions:
* L-Arginine => L-Ornithine + Urea. L-Arginine + H2O <=> L-Ornithine + Urea (R00551, EC 3.5.3.1). Catalysed by arginase: AUO94_16165.
* L-Glutamate <=> Ammonia. L-Glutamate + NAD+ + H2O <=> 2-Oxoglutarate + Ammonia + NADH + H+ (R00243, EC 1.4.1.2, 1.4.1.3). Catalysed by glutamate dehydrogenase: AUO94_11260; glutamate dehydrogenase (NAD(P)+): AUO94_15260.
* L-Glutamate <=> Ammonia. L-Glutamate + NADP+ + H2O <=> 2-Oxoglutarate + Ammonia + NADPH + H+ (R00248, EC 1.4.1.3, 1.4.1.4). Catalysed by glutamate dehydrogenase (NAD(P)+): AUO94_15260; glutamate dehydrogenase (NADP+): AUO94_13090.
* L-Glutamine => Ammonia. L-Glutamine + H2O <=> L-Glutamate + Ammonia (R00256, EC 3.5.1.2, 6.3.5.5). Catalysed by glutaminase: AUO94_02885; carbamoyl-phosphate synthase large subunit: AUO94_16780, AUO94_05935; carbamoyl-phosphate synthase small subunit: AUO94_16775, AUO94_05930; phosphoribosylformylglycinamidine synthase subunit PurQ / glutaminase: AUO94_12575.
* 2-Oxoglutarate => L-Glutamate. L-Aspartate + 2-Oxoglutarate <=> Oxaloacetate + L-Glutamate (R00355, EC 2.6.1.1). Catalysed by aspartate aminotransferase: AUO94_06905.

This pathway is Arginine biosynthesis - Planococcus kocurii.
KEGG pathway pku00220
Class: Metabolism > Amino acid metabolism

Modules complete in this genome:
* Arginine biosynthesis, ornithine => arginine (M00844)
